One subsystem of EMBL GEMs Kurthia huakuii LAM0618, a genome-scale metabolic model of Kurthia huakuii LAM0618: 20 reactions and 12 genes.
The model file names no subsystems; reactions are grouped by the subsystem or pathway that their identifiers have in BiGG, VMH, KEGG or MetaCyc, so a group may be only a fragment of its pathway.

1. Homoserine O trans acetylase, EC 2.3.1.31
   Acetyl-CoA + L-Homoserine ⇌ CoA + O Acetyl L homoserine  (cytosol)
   Genes: WP_029497693.1 or WP_029499034.1 or WP_029500414.1

2. O acetylhomoserine  thiol  lyase, EC 2.5.1.49
   Hydrogen sulfide + O Acetyl L homoserine → Acetate + H+ + L-Homocysteine  (cytosol)
   Genes: WP_029497693.1

3. Methionine synthase, EC 2.1.1.13
   5-Methyltetrahydrofolate + L-Homocysteine → H+ + L-Methionine + 5,6,7,8-Tetrahydrofolate  (cytosol)
   Genes: WP_029500736.1 or WP_051392470.1

4. Methionine adenosyltransferase, EC 2.5.1.6
   ATP + H2O + L-Methionine → S-Adenosyl-L-methionine + Phosphate + Diphosphate  (cytosol)
   Genes: WP_029499514.1

5. Cytosine 5 methyltransferase, EC 2.1.1.37
   S-Adenosyl-L-methionine + Cytosine ⇌ S-Adenosyl-L-homocysteine + H+ + 5-Methylcytosine  (cytosol)

6. S-adenosylhomocysteine nucleosidase, EC 3.2.2.9
   S-Adenosyl-L-homocysteine + H2O → Adenine + S-Ribosyl-L-homocysteine  (cytosol)
   Genes: WP_029499264.1

7. S-ribosylhomocysteine cleavage enzyme, EC 4.4.1.21
   S-Ribosyl-L-homocysteine → 4,5-dihydroxy-2,3-pentanedione + L-Homocysteine  (cytosol)
   Genes: WP_029499075.1

8. 4,5-dihydroxy-2,3-pentanedione cyclization (spontaneous)
   4,5-dihydroxy-2,3-pentanedione → H2O + 4-hydroxy-5-methyl-3(2H)-furanone  (cytosol)
   Genes: none (spontaneous)

9. METS, EC 2.1.1.13
   5-Methyltetrahydrofolate + L-Homocysteine → L-Methionine + 5,6,7,8-Tetrahydrofolate  (cytosol)
   Genes: WP_029500736.1

10. Methionine g lyase, EC 4.4.1.11
   H2O + L-Methionine → 2-Oxobutanoate + Ammonium + Methanethiol  (cytosol)
   Genes: WP_029498354.1

11. Methionine oxidation (spontaneous)
   Hydrogen peroxide + L-Methionine → H2O + L-Methionine Sulfoxide  (cytosol)
   Genes: none (spontaneous)

12. L-methionine-S-oxide reductase, EC 1.8.4.14
   L-Methionine Sulfoxide + Reduced thioredoxin → H2O + L-Methionine + Oxidized thioredoxin  (cytosol)
   Genes: WP_029498526.1

13. Methionine oxidation 2 (spontaneous)
   Hydrogen peroxide + L-Methionine → H2O + L-methionine-R-sulfoxide  (cytosol)
   Genes: none (spontaneous)

14. L-methionine-R-sulfoxide reductase, EC 1.8.4.14
   L-methionine-R-sulfoxide + Reduced thioredoxin → H2O + L-Methionine + Oxidized thioredoxin  (cytosol)
   Genes: WP_029498526.1

15. Homoserine O-succinyltransferase, EC 2.3.1.46
   L-Homoserine + Succinyl-CoA → CoA + O-Succinyl-L-homoserine  (cytosol)
   Genes: WP_029499034.1

16. O-succinylhomoserine lyase (L-cysteine), EC 2.5.1.48
   L-Cysteine + O-Succinyl-L-homoserine → L-Cystathionine + H+ + Succinate  (cytosol)
   Genes: WP_029497693.1

17. Cystathionine b-lyase, EC 4.4.1.8
   L-Cystathionine + H2O → L-Homocysteine + Ammonium + Pyruvate  (cytosol)
   Genes: WP_029499546.1

18. O succinylhomoserine lyase  H2S, EC 2.5.1.-, 2.5.1.48
   Hydrogen sulfide + O-Succinyl-L-homoserine → L-Homocysteine + Succinate  (cytosol)
   Genes: WP_029498529.1

19. O-succinylhomoserine lyase (H2S), EC 2.5.1.48
   Hydrogen sulfide + O-Succinyl-L-homoserine → H+ + L-Homocysteine + Succinate  (cytosol)
   Genes: WP_029497693.1

20. O succinylhomoserine lyase  elimination   reversible, EC 4.2.99.9
   H2O + O-Succinyl-L-homoserine → 2-Oxobutanoate + H+ + Ammonium + Succinate  (cytosol)
   Genes: WP_029498529.1

Subsystem: Methionine Metabolism